Alcaligenes sp. CHO6 (Dengtongchu/Genome-metabolic-model): Fatty Acid Degradation
Organism: Alcaligenes sp. CHO6
7 reactions and 7 genes.
The model file names no subsystems; reactions are grouped by the subsystem or pathway that their identifiers have in BiGG, VMH, KEGG or MetaCyc, so a group may be only a fragment of its pathway.

1. Acyl-CoA dehydrogenase (butanoyl-CoA), EC 1.3.1.44, 1.3.1.9, 1.3.99.2
   Crotonoyl-CoA + H+ + NADH => Butanoyl-CoA + NAD+  (cytosol)
   Genes: WP_336580040.1

2. Acyl-CoA dehydrogenase (hexanoyl-CoA), EC 1.3.1.44
   H+ + Trans-Hex-2-enoyl-CoA + NADH <=> Hexanoyl-CoA (n-C6:0CoA) + NAD+  (cytosol)
   Genes: WP_003802996.1

3. Acyl-CoA dehydrogenase (octanoyl-CoA), EC 1.3.99.3
   NAD+ + Octanoyl-CoA (n-C8:0CoA) <=> H+ + NADH + Trans-Oct-2-enoyl-CoA  (cytosol)
   Genes: WP_003802996.1

4. Fatty acid  CoA ligase  tetradecanoate
   ATP + CoA + Tetradecanoate (n-C14:0) => AMP + Diphosphate + Tetradecanoyl-CoA (n-C14:0CoA)  (cytosol)
   Genes: WP_003800730.1 or WP_336580015.1

5. Acyl-CoA dehydrogenase (tetradecanoyl-CoA), EC 1.3.99.3
   NAD+ + Tetradecanoyl-CoA (n-C14:0CoA) <=> H+ + NADH + Trans-Tetradec-2-enoyl-CoA  (cytosol)
   Genes: WP_003802996.1

6. 3 hydroxyacyl CoA dehydratase  3 hydroxybutanoyl CoA
   (S)-3-Hydroxybutanoyl-CoA <=> (R)-3-Hydroxybutyryl-CoA  (cytosol)
   Genes: WP_131071092.1

7. HBCH
   (S)-3-Hydroxybutanoyl-CoA + 4 H+ => Crotonyl-CoA + H2O  (cytosol)
   Genes: WP_003799503.1 or WP_003804779.1

Genes: WP_336580040.1, WP_003802996.1, WP_003800730.1, WP_336580015.1, WP_131071092.1, WP_003799503.1, WP_003804779.1